Organism: Rattus norvegicus

Inferred computationally, by protein orthology, from the curated human pathway; names of forms and residue numbers follow that pathway's proteins.

Steps (the source gives no order):

Reaction 1: SLC8A1,2,3 exchange 3Na+ for Ca2+
Inputs: Ca2+ [cytosol] + 3 Na+ [extracellular region]
Outputs: Ca2+ [extracellular region] + 3 Na+ [cytosol]
Enzyme or catalyst: SLC8A1,2,3 [plasma membrane], calcium:sodium antiporter activity
Activators (+): SRI (Adam22) [sarcoplasmic reticulum membrane]
Inhibited by: CALM1 (Calm3) [cytosol]
Where:
  SLC8A1,2,3 = any of SLC8A1, SLC8A2, SLC8A3
Evidence (PubMed): 8021246, 26421717, 1374913, 12406570, 20298697

Reaction 2: SLC24A5 exchanges cytosolic 4Na+ for Golgi luminal Ca2+, K+
Inputs: 4 Na+ [cytosol] + K+ [Golgi lumen] + Ca2+ [Golgi lumen]
Outputs: 4 Na+ [Golgi lumen] + Ca2+ [cytosol] + K+ [cytosol]
Enzyme or catalyst: SLC24A5 [trans-Golgi network membrane], calcium, potassium:sodium antiporter activity
Evidence (PubMed): 18166528

Reaction 3: SLC24A1-4 exchange extracellular 4Na+ for cytosolic Ca2+, K+
Inputs: Ca2+ [cytosol] + 4 Na+ [extracellular region] + K+ [cytosol]
Outputs: K+ [extracellular region] + Ca2+ [extracellular region] + 4 Na+ [cytosol]
Enzyme or catalyst: SLC24A1-4 [plasma membrane], calcium, potassium:sodium antiporter activity
Where:
  SLC24A1-4 = any of Slc24a1, Slc24a2, Slc24a3, SLC24A4
Evidence (PubMed): 10662833, 11294880, 16357253, 9856482, 12379639

Reaction 4: K+-independent Li+/Ca2+ exchanger transport
Inputs: 4 Li+ [extracellular region] + Ca2+ [cytosol]
Outputs: Ca2+ [extracellular region] + 4 Li+ [cytosol]
Enzyme or catalyst: Slc8b1 [plasma membrane], calcium:monoatomic cation antiporter activity
Where:
  Li+ = lithium(1+)
Evidence (PubMed): 15060069, 14625281

Genes (11): Adam22, Calm3, Slc24a1, Slc24a2, Slc24a3, Slc24a4, Slc24a5, Slc8a1, Slc8a2, Slc8a3, Slc8b1

Pathway: Sodium/Calcium exchangers
Reactome R-RNO-425561; GO: calcium ion transmembrane transport (GO:0070588)

Parent pathway: Metal ion SLC transporters

Evidence (PubMed): 14770312, 17716241, 12734757